Valine, leucine, and isoleucine metabolism in Actinomyces odontolyticus F0309
Subsystem of AGORA2 Actinomyces odontolyticus F0309, a genome-scale metabolic model of Actinomyces odontolyticus F0309, version 2.01. It holds 30 reactions and 20 genes.

1. 3-methylbutanoyl-CoA:enzyme N6-(dihydrolipoyl)lysine, EC 2.3.1.168
   dihydrolipoamide + Isovaleryl-CoA <=> S-(2-Methylbutanoyl)-dihydrolipoamide + CoA  (cytosol)
   Genes: HMPREF0970_RS09200

2. (S)-2-methylbutanoyl-CoA:enzyme N6-(dihydrolipoyl)lysine S-(2-methylbutanoyl)transferase, EC 2.3.1.168
   2-methylbutanoyl-CoA(4-) + dihydrolipoamide <=> S-(2-Methylbutanoyl)-dihydrolipoamide + CoA  (cytosol)
   Genes: HMPREF0970_RS09200

3. acyl-CoA dehydrogenase (Isobutiryl-CoA), EC 1.3.8.1
   2 isobutyryl-CoA(4-) + O2 => 2 2-Methylprop-2-enoyl-CoA + 2 H2O  (cytosol)
   Genes: HMPREF0970_RS07255

4. (2S)-alpha-Leucine 2,3-aminomutase
   L-leucine <=> (3R)-beta-Leucine  (cytosol)
   Genes: HMPREF0970_RS06850

5. dihydroxy-acid dehydratase (2,3-dihydroxy-3-methylbutanoate), EC 4.2.1.9
   (R)-2,3-Dihydroxy-3-methylbutanoate => 3-methyl-2-oxobutanoate + H2O  (cytosol)
   Genes: 649742.3.375.peg

6. 3-methyl-2-oxobutanoate synthase, EC 2.3.3.13, 4.1.3.12
   3-Carboxy-3-hydroxy-4-methylpentanoate + CoA + H+ <=> 3-methyl-2-oxobutanoate + Acetyl-CoA + H2O  (cytosol)
   Genes: 649742.3.325.peg

7. Valine Transaminase, EC 2.6.1.42, 2.6.1.6
   2-Oxoglutarate + L-valine <=> 3-methyl-2-oxobutanoate + L-glutamate  (cytosol)
   Genes: 649742.3.365_18.peg

8. Isoleucine Transaminase, EC 2.6.1.42
   2-Oxoglutarate + L-isoleucine <=> 3-methyl-2-oxopentanoate + L-glutamate  (cytosol)
   Genes: 649742.3.365_18.peg

9. 2-oxoisovalerate dehydrogenase (acylating; 3-methyl-2-oxopentanoate), EC 1.2.1.25
   3-methyl-2-oxopentanoate + CoA + NAD+ => 2-methylbutanoyl-CoA(4-) + CO2 + NADH  (cytosol)

10. (S)-2-methylbutanoyl-CoA:oxygen 2,3-oxidoreductase, EC 1.3.8.1
   2 2-methylbutanoyl-CoA(4-) + O2 => 2 2-methylcrotonoyl-CoA(4-) + 2 H2O  (cytosol)
   Genes: HMPREF0970_RS07255

11. Leucine Transaminase, EC 2.6.1.42, 2.6.1.6, 2.6.1.67
   2-Oxoglutarate + L-leucine <=> 4-methyl-2-oxopentanoate + L-glutamate  (cytosol)
   Genes: 649742.3.365_18.peg

12. 2-methylpropanoyl-coa[c]:enzyme N6-(dihydrolipoyl)lysine, EC 2.3.1.168
   dihydrolipoamide + isobutyryl-CoA(4-) <=> S-(2-Methylpropanoyl)-dihydrolipoamide + CoA  (cytosol)
   Genes: HMPREF0970_RS09200

13. (2R,3S)-3-methylmalate:NAD+ oxidoreductase
   D-erythro-3-Methylmalate + NAD+ => 2-Oxobutanoate + CO2 + NADH  (cytosol)
   Genes: 649742.3.1491.peg

14. (S)-2-Aceto-2-hydroxybutanoate pyruvate-lyase (carboxylating), EC 2.2.1.6
   2-Oxobutanoate + Hydroxy ethyl Thiamin diphosphate <=> (S)-2-Aceto-2-hydroxybutanoate + Thiamine diphosphate  (cytosol)
   Genes: 649742.3.1487_6.peg or 649742.3.1488_7.peg

15. (S)-2-Aceto-2-hydroxybutanoate isomerase, EC 1.1.1.86, 5.4.99.3
   (S)-2-Aceto-2-hydroxybutanoate <=> (R)-3-Hydroxy-3-methyl-2-oxopentanoate  (cytosol)
   Genes: (WP_039929700.1 or HMPREF0970_RS07365) or (HMPREF0970_RS07365 or WP_039929700.1)

16. (R)-2,3-Dihydroxy-3-methylpentanoate:NADP+ oxidoreductase, EC 1.1.1.86
   (R)-2,3-Dihydroxy-3-methylpentanoate + NADP+ <=> (R)-3-Hydroxy-3-methyl-2-oxopentanoate + H+ + NADPH  (cytosol)
   Genes: (HMPREF0970_RS07365 or WP_039929700.1) or (HMPREF0970_RS07365 or WP_039929700.1)

17. ketol-acid reductoisomerase (2-Acetolactate), EC 1.1.1.86
   (S)-2-Aceto-2-hydroxybutanoate + H+ + NADPH <=> (R)-2,3-Dihydroxy-3-methylpentanoate + NADP+  (cytosol)
   Genes: 649742.3.1489.peg

18. Dihydroxy-acid dehydratase (2,3-dihydroxy-3-methylpentanoate), EC 4.2.1.9
   (R)-2,3-Dihydroxy-3-methylpentanoate => 3-methyl-2-oxopentanoate + H2O  (cytosol)
   Genes: 649742.3.375.peg

19. pyruvatethiamin diphosphate acetaldehydetransferase, EC 2.2.1.6
   H+ + Pyruvate + Thiamine diphosphate => CO2 + Hydroxy ethyl Thiamin diphosphate  (cytosol)
   Genes: ((WP_003792759.1 or HMPREF0970_RS07360) and (WP_003796105.1 or HMPREF0970_RS07355)) or HMPREF0970_RS03945

20. 2-Acetolactate pyruvate-lyase (carboxylating), EC 2.2.1.6
   (S)-2-Acetolactate + Thiamine diphosphate <=> Hydroxy ethyl Thiamin diphosphate + Pyruvate  (cytosol)
   Genes: 649742.3.1487_6.peg or 649742.3.1488_7.peg

21. Lipoamide synthase, EC 1.2.4.1
   S-Acetyldihydrolipoamide + Thiamine diphosphate => Hydroxy ethyl Thiamin diphosphate + lipoamide  (cytosol)
   Genes: HMPREF0970_RS03945

22. 3-isopropylmalate dehydrogenase (EC 1.1.1.85)
   3-Carboxy-2-hydroxy-4-methylpentanoate + NAD+ <=> 3-Carboxy-4-methyl-2-oxopentanoate + H+ + NADH  (cytosol)
   Genes: 649742.3.1491.peg

23. 2-Oxo-4-methyl-3-carboxypentanoate decarboxylation, EC 1.1.1.85
   3-Carboxy-4-methyl-2-oxopentanoate + H+ => 4-methyl-2-oxopentanoate + CO2  (cytosol)

24. 3-isopropylmalate dehydratase, EC 4.2.1.33
   3-Carboxy-2-hydroxy-4-methylpentanoate <=> 2-Isopropylmaleate + H2O  (cytosol)
   Genes: 649742.3.402_15.peg or 649742.3.403_16.peg

25. 2-isopropylmalate hydratase, EC 4.2.1.33
   2-Isopropylmaleate + H2O <=> 3-Carboxy-3-hydroxy-4-methylpentanoate  (cytosol)
   Genes: 649742.3.402_15.peg or 649742.3.403_16.peg

26. ketol-acid reductoisomerase (2,3-dihydroxy-3-methylbutanoate), EC 1.1.1.86
   (R)-2,3-Dihydroxy-3-methylbutanoate + NADP+ <=> (S)-2-Acetolactate + H+ + NADPH  (cytosol)
   Genes: 649742.3.1489.peg

27. (S)-2-Acetolactate isomerase, EC 5.4.99.3, 1.1.1.86
   (S)-2-Acetolactate <=> 2-Oxo-3-hydroxyisovalerate  (cytosol)
   Genes: 649742.3.1489.peg

28. ketol-acid reductoisomerase (2,3-dihydroxy-3-methylbutanoate), EC 1.1.1.86
   (R)-2,3-Dihydroxy-3-methylbutanoate + NADP+ <=> 2-Oxo-3-hydroxyisovalerate + H+ + NADPH  (cytosol)
   Genes: 649742.3.1489.peg

29. methylmalonate-semialdehyde dehydrogenase, EC 1.2.1.27
   2-methyl-3-oxopropanoate + CoA + NAD+ => CO2 + NADH + Propanoyl-CoA  (cytosol)
   Genes: HMPREF0970_RS01090

30. methylmalonate-semialdehyde dehydrogenase (malonic semialdehyde), EC 1.2.1.27
   CoA + 3-oxopropanoate + NAD+ => Acetyl-CoA + CO2 + NADH  (cytosol)
   Genes: HMPREF0970_RS01090

Genes: HMPREF0970_RS07365, WP_039929700.1, HMPREF0970_RS09200, 649742.3.325.peg, 649742.3.1487_6.peg, 649742.3.1488_7.peg, WP_003792759.1, HMPREF0970_RS07360, WP_003796105.1, HMPREF0970_RS07355, HMPREF0970_RS03945, HMPREF0970_RS07255, 649742.3.1489.peg, HMPREF0970_RS06850, 649742.3.375.peg, 649742.3.365_18.peg, 649742.3.1491.peg, 649742.3.402_15.peg, 649742.3.403_16.peg, HMPREF0970_RS01090